Organism: Zasmidium cellare ATCC 36951. Proteins placed by automatic annotation (unreviewed entries).

Member: sphingolipid 4-desaturase (EC 1.14.19.17). Genes: M409DRAFT_22997 (A0A6A6CL72)
  an N-acylsphinganine + 2 Fe(II)-[cytochrome b5] + O2 + 2 H(+) = an N-acylsphing-4-enine + 2 Fe(III)-[cytochrome b5] + 2 H2O [RHEA:46544]
Other members. Genes: M409DRAFT_16584 (A0A6A6D353), M409DRAFT_62122 (A0A6A6D3A9)

Pathway: sphingolipid metabolism (lipid metabolism) in Zasmidium cellare ATCC 36951.
